Odad2
Organism: Rattus norvegicus (translated from human by orthology)
Identifier: D3ZXG2

Regulation collected from pathway and interaction resources:
E2f4 regulates transcription of Odad2 [HTRIdb; PMID 17531812]
Foxp3 regulates transcription of Odad2 [HTRIdb; PMID 20554955]